Protein homeostasis > ubiquitin-proteasome system > ubiquitin-fold protein conjugation > ubiquitin conjugation (ubiquitylation) > ubiquitin-ligase E3 activities > RING-domain E3 ligase activities > RING-v-class E3 ligase
Aegilops tauschii, MapMan bin assignment (PLAZA 5.0)

Identifier: 19.2.2.1.4.3.4
Parent bin: Protein homeostasis > ubiquitin-proteasome system > ubiquitin-fold protein conjugation > ubiquitin conjugation (ubiquitylation) > ubiquitin-ligase E3 activities > RING-domain E3 ligase activities

Genes assigned to this bin (8):
AET1Gv20907500, AET3Gv20637300, AET1Gv20525400, AET4Gv20318000, AET3Gv20891000, AET3Gv20043000, AET7Gv21134200, AET1Gv20559200
